Glycerophospholipid metabolism in Mycoplasma parvum str Indiana
Subsystem of EMBL GEMs Mycoplasma parvum str Indiana, a genome-scale metabolic model of Mycoplasma parvum str Indiana. It holds 13 reactions and 1 gene.
The model file names no subsystems; reactions are grouped by the subsystem or pathway that their identifiers have in BiGG, VMH, KEGG or MetaCyc, so a group may be only a fragment of its pathway.

1. Sulfite reductase
   5 H+ + 3 Nicotinamide adenine dinucleotide - reduced + Sulfite -> 3 H2O + Hydrogen sulfide + 3 Nicotinamide adenine dinucleotide  (cytosol)

2. CDP-Diacylglycerol pyrophostatase (n-C12:0), EC 3.6.1.26
   CDP-1,2-didodecanoylglycerol + H2O -> CMP + 2 H+ + 1,2-didodecanoyl-sn-glycerol 3-phosphate  (cytosol)

3. CDP-diacylglycerol synthetase (n-C12:0), EC 2.7.7.41
   CTP + H+ + 1,2-didodecanoyl-sn-glycerol 3-phosphate -> CDP-1,2-didodecanoylglycerol + Diphosphate  (cytosol)
   Genes: WP_043896087.1

4. CDP-Diacylglycerol pyrophostatase (n-C14:0), EC 3.6.1.26
   CDP-1,2-ditetradecanoylglycerol + H2O -> CMP + 2 H+ + 1,2-ditetradecanoyl-sn-glycerol 3-phosphate  (cytosol)

5. CDP-diacylglycerol synthetase (n-C14:0), EC 2.7.7.41
   CTP + H+ + 1,2-ditetradecanoyl-sn-glycerol 3-phosphate -> CDP-1,2-ditetradecanoylglycerol + Diphosphate  (cytosol)
   Genes: WP_043896087.1

6. CDP-Diacylglycerol pyrophostatase (n-C16:0), EC 3.6.1.26
   CDP-1,2-dihexadecanoylglycerol + H2O -> CMP + 2 H+ + 1,2-dihexadecanoyl-sn-glycerol 3-phosphate  (cytosol)

7. CDP-diacylglycerol synthetase (n-C16:0), EC 2.7.7.41
   CTP + H+ + 1,2-dihexadecanoyl-sn-glycerol 3-phosphate -> CDP-1,2-dihexadecanoylglycerol + Diphosphate  (cytosol)
   Genes: WP_043896087.1

8. CDP-Diacylglycerol pyrophostatase (n-C16:1), EC 3.6.1.26
   CDP-1,2-dihexadec-9-enoylglycerol + H2O -> CMP + 2 H+ + 1,2-dihexadec-9-enoyl-sn-glycerol 3-phosphate  (cytosol)

9. CDP-diacylglycerol synthetase (n-C16:1), EC 2.7.7.41
   CTP + H+ + 1,2-dihexadec-9-enoyl-sn-glycerol 3-phosphate -> CDP-1,2-dihexadec-9-enoylglycerol + Diphosphate  (cytosol)
   Genes: WP_043896087.1

10. CDP-Diacylglycerol pyrophostatase (n-C18:0), EC 3.6.1.26
   CDP-1,2-dioctadecanoylglycerol + H2O -> CMP + 2 H+ + 1,2-dioctadecanoyl-sn-glycerol 3-phosphate  (cytosol)

11. CDP-diacylglycerol synthetase (n-C18:0), EC 2.7.7.41
   CTP + H+ + 1,2-dioctadecanoyl-sn-glycerol 3-phosphate -> CDP-1,2-dioctadecanoylglycerol + Diphosphate  (cytosol)
   Genes: WP_043896087.1

12. CDP-Diacylglycerol pyrophostatase (n-C18:1), EC 3.6.1.26
   CDP-1,2-dioctadec-11-enoylglycerol + H2O -> CMP + 2 H+ + 1,2-dioctadec-11-enoyl-sn-glycerol 3-phosphate  (cytosol)

13. CDP-diacylglycerol synthetase (n-C18:1), EC 2.7.7.41
   CTP + H+ + 1,2-dioctadec-11-enoyl-sn-glycerol 3-phosphate -> CDP-1,2-dioctadec-11-enoylglycerol + Diphosphate  (cytosol)
   Genes: WP_043896087.1